L-valine degradation in Bordetella genomosp. 9

Class: Amino-acid degradation. Proteins placed by automatic annotation (unreviewed entries).

Member: 3-hydroxyisobutyrate dehydrogenase (EC 1.1.1.31). Genes: CAL13_12180 (A0A1W6Z0K5), CAL26_12195 (A0A261R0G9)
  3-hydroxy-2-methylpropanoate + NAD(+) = 2-methyl-3-oxopropanoate + NADH + H(+) [RHEA:17681]
